MapMan bin: Cell cycle organisation > cytokinesis > phragmoplast disassembly > NACK-PQR signalling pathway
Species: Durio zibethinus
Database: MapMan bin assignment (PLAZA 5.0)
Identifier: 13.4.4.1
Parent bin: Cell cycle organisation > cytokinesis > phragmoplast disassembly
Child terms with annotated genes: Cell cycle organisation > cytokinesis > phragmoplast disassembly > NACK-PQR signalling pathway > microtubule-destabilizing kinesin (NACK) (3); Cell cycle organisation > cytokinesis > phragmoplast disassembly > NACK-PQR signalling pathway > MAPKK-kinase (NPK/ANP) (2); Cell cycle organisation > cytokinesis > phragmoplast disassembly > NACK-PQR signalling pathway > MAPK-kinase (NQK/ANQ) (6); Cell cycle organisation > cytokinesis > phragmoplast disassembly > NACK-PQR signalling pathway > MAP-kinase (NRK/MPK) (12)

Cell cycle organisation > cytokinesis > phragmoplast disassembly > NACK-PQR signalling pathway > microtubule-destabilizing kinesin (NACK) (3):
Duzib168G0831 Duzib205G0287 Duzib084G1365

Cell cycle organisation > cytokinesis > phragmoplast disassembly > NACK-PQR signalling pathway > MAPKK-kinase (NPK/ANP) (2):
- Duzib128G1208
- Duzib151G1213

Cell cycle organisation > cytokinesis > phragmoplast disassembly > NACK-PQR signalling pathway > MAPK-kinase (NQK/ANQ) (6):
- Duzib150G0078
- Duzib187G1509
- Duzib150G0785
- Duzib187G0462
- Duzib168G0241
- Duzib168G0797

Cell cycle organisation > cytokinesis > phragmoplast disassembly > NACK-PQR signalling pathway > MAP-kinase (NRK/MPK) (12):
- Duzib068G0212
- Duzib133G0773
- Duzib138G0345
- Duzib150G0140
- Duzib150G0273
- Duzib151G0033
- Duzib168G0946
- Duzib170G0844
- Duzib205G1591
- Duzib212G0628
- Duzib268G0216
- Duzib268G1501
